L-threonine biosynthesis in Falsigemmobacter intermedius

Class: Amino-acid biosynthesis. Proteins placed by automatic annotation (unreviewed entries).

Sub-pathway: L-threonine from L-aspartate
Step 1 of 5: aspartate kinase (EC 2.7.2.4). Genes: EP867_01905 (A0A444MG74)
  L-aspartate + ATP = 4-phospho-L-aspartate + ADP [RHEA:23776]
Step 2 of 5: aspartate-semialdehyde dehydrogenase (EC 1.2.1.11). Genes: asd (EP867_03235, A0A3S4XYY7)
  L-aspartate 4-semialdehyde + phosphate + NADP(+) = 4-phospho-L-aspartate + NADPH + H(+) [RHEA:24284]
Step 5 of 5: threonine synthase (EC 4.2.3.1). Genes: EP867_05400 (A0A3S3UGS9)
  O-phospho-L-homoserine + H2O = L-threonine + phosphate [RHEA:10840]

Not placed at a step:
Other members. Genes: EP867_07185 (A0A444MCR4)
